Organism: Brassica rapa
Source: MapMan bin assignment (PLAZA 5.0)

Genes assigned to this bin (2):
- BraA07t29182Z
- BraA09t39690Z

MapMan bin: Photosynthesis > photophosphorylation > photosystem I > assembly and maintenance > assembly factor (PYG7)
Identifier: 1.1.4.3.5
Parent bin: Photosynthesis > photophosphorylation > photosystem I > assembly and maintenance
